Organism: Coniochaeta ligniaria NRRL 30616. Proteins placed by automatic annotation (unreviewed entries).

Sub-pathway: protoheme from protoporphyrin-IX
Step 1 of 1: protoporphyrin ferrochelatase (EC 4.98.1.1). Genes: CONLIGDRAFT_251612 (A0A1J7JRU0)
  heme b + 2 H(+) = protoporphyrin IX + Fe(2+) [RHEA:22584]

Pathway: protoheme biosynthesis (porphyrin-containing compound metabolism) in Coniochaeta ligniaria NRRL 30616.
